Organism: Segnochrobactrum spirostomi. Proteins placed by automatic annotation (unreviewed entries).

Sub-pathway: L-ornithine and urea from L-arginine
Step 1 of 1: arginase (EC 3.5.3.1). Genes: rocF (F0357_07970, A0A6A7Y3B7)
  L-arginine + H2O = urea + L-ornithine [RHEA:20569]

Pathway: urea cycle (nitrogen metabolism) in Segnochrobactrum spirostomi.
